Pathway: Pantothenate and CoA biosynthesis - Phalacrocorax carbo (great cormorant)
KEGG pathway pcao00770
Organism: Phalacrocorax carbo (great cormorant) (Eukaryotes > Animals > Birds > other Neoaves)
The steps and any description are KEGG's general ones. This genome's genes are matched to them by orthology.
Class: Metabolism > Metabolism of cofactors and vitamins

[Reactions]
  (R)-4'-Phosphopantothenoyl-L-cysteine => Pantetheine 4'-phosphate. (R)-4'-Phosphopantothenoyl-L-cysteine <=> Pantetheine 4'-phosphate + CO2 (R03269, EC 4.1.1.36). Catalysed by phosphopantothenoylcysteine decarboxylase: PPCDC (104051459).
  L-Valine <=> 3-Methyl-2-oxobutanoic acid. L-Valine + 2-Oxoglutarate <=> 3-Methyl-2-oxobutanoic acid + L-Glutamate (R01214, EC 2.6.1.42). Catalysed by branched-chain amino acid aminotransferase: BCAT1 (104050135).
  L-Aspartate => beta-Alanine. L-Aspartate <=> beta-Alanine + CO2 (R00489, EC 4.1.1.11). Catalysed by sulfinoalanine decarboxylase / aspartate 1-decarboxylase: GADL1 (104046121).
  Pantothenate => D-4'-Phosphopantothenate. ATP + Pantothenate <=> ADP + D-4'-Phosphopantothenate (R03018, EC 2.7.1.33). Catalysed by type II pantothenate kinase: PANK3 (104040193), PANK1 (104041798), PANK2 (104045407).
  3-Aminopropanal => beta-Alanine. 3-Aminopropanal + NAD+ + H2O <=> beta-Alanine + NADH + H+ (R00904, EC 1.2.1.3). Catalysed by aldehyde dehydrogenase (NAD+): ALDH3A2 (104046417), ALDH2 (104051252).
  Pantetheine 4'-phosphate <=> Dephospho-CoA. Dephospho-CoA + H2O <=> Pantetheine 4'-phosphate + AMP (R03036, EC 3.6.1.9). Catalysed by ectonucleotide pyrophosphatase/phosphodiesterase family member 1/3: ENPP3 (104049983), ENPP1 (104052641).
  CoA + Apo-[acyl-carrier protein] => Acyl-carrier protein + Adenosine 3',5'-bisphosphate. CoA + Apo-[acyl-carrier protein] <=> Adenosine 3',5'-bisphosphate + Acyl-carrier protein (R01625, EC 2.7.8.-). Catalysed by 4'-phosphopantetheinyl transferase: AASDHPPT (104049275).
  5,6-Dihydrouracil => 3-Ureidopropionate. 5,6-Dihydrouracil + H2O <=> 3-Ureidopropionate (R02269, EC 3.5.2.2). Catalysed by dihydropyrimidinase: DPYS (104050104).
  3-Ureidopropionate => beta-Alanine. 3-Ureidopropionate + H2O <=> beta-Alanine + CO2 + Ammonia (R00905, EC 3.5.1.6). Catalysed by beta-ureidopropionase: UPB1 (104047124).
  Pantetheine => Pantetheine 4'-phosphate. ATP + Pantetheine <=> ADP + Pantetheine 4'-phosphate (R02971, EC 2.7.1.33). Catalysed by type II pantothenate kinase: PANK3, PANK1, PANK2.
  Pantetheine => Pantothenate. Pantetheine + H2O <=> Pantothenate + Cysteamine (R02973, EC 3.5.1.92). Catalysed by pantetheine hydrolase: 104040252, 104041959.
  N-((R)-Pantothenoyl)-L-cysteine => (R)-4'-Phosphopantothenoyl-L-cysteine. ATP + N-((R)-Pantothenoyl)-L-cysteine <=> ADP + (R)-4'-Phosphopantothenoyl-L-cysteine (R04391, EC 2.7.1.33). Catalysed by type II pantothenate kinase: PANK3, PANK1, PANK2.
